L-serine biosynthesis in Marinobacter manganoxydans MnI7-9

Class: Amino-acid biosynthesis. Proteins placed by automatic annotation (unreviewed entries).

Sub-pathway: L-serine from 3-phospho-D-glycerate
Step 1 of 3: phosphoglycerate dehydrogenase (EC 1.1.1.95); 2-oxoglutarate reductase (EC 1.1.1.399). Genes: KYE_13235 (G6YUF9)
  (2R)-3-phosphoglycerate + NAD(+) = 3-phosphooxypyruvate + NADH + H(+) [RHEA:12641]
  (R)-2-hydroxyglutarate + NAD(+) = 2-oxoglutarate + NADH + H(+) [RHEA:49612]
Step 2 of 3: phosphoserine transaminase (EC 2.6.1.52). Genes: serC (KYE_07909, G6YRX5)
  O-phospho-L-serine + 2-oxoglutarate = 3-phosphooxypyruvate + L-glutamate [RHEA:14329]
  4-(phosphooxy)-L-threonine + 2-oxoglutarate = (R)-3-hydroxy-2-oxo-4-phosphooxybutanoate + L-glutamate [RHEA:16573]
Step 3 of 3: phosphoserine phosphatase (EC 3.1.3.3). Genes: KYE_13395 (G6YUJ1)
  O-phospho-L-serine + H2O = L-serine + phosphate [RHEA:21208]
  O-phospho-D-serine + H2O = D-serine + phosphate [RHEA:24873]
